EMBL GEMs Lysobacter capsici 55: Alternate Carbon Metabolism
Organism: Lysobacter capsici 55
65 reactions and 64 genes.
The model file names no subsystems; reactions are grouped by the subsystem or pathway that their identifiers have in BiGG, VMH, KEGG or MetaCyc, so a group may be only a fragment of its pathway.

reaction | equation | compartment | EC | gene rule | PMID
S-Propane-1,2-diol facilitated transport | (S)-Propane-1,2-diol [extracellular space] <=> (S)-Propane-1,2-diol [cytosol] | several | - | - | -
2-dehydro-D-gluconate reductase (NADH) | H+ + NADH + 2-Dehydro-D-gluconate => D-Gluconate + NAD+ | cytosol | - | WP_051547464.1 | -
5-dehydro-D-gluconate reductase | 5-Dehydro-D-gluconate + H+ + NADPH <=> D-Gluconate + NADP+ | cytosol | 1.1.1.69 | WP_057921567.1 | -
2-dehydro-D-gluconate reductase (NADPH) | H+ + NADPH + 2-Dehydro-D-gluconate => D-Gluconate + NADP+ | cytosol | 1.1.1.215 | WP_051547464.1 | -
2hh24dd hydratase | H2O + 2-Hydroxyhepta-2-4-dienedioate => 2,4-Dihydroxyhept-2-enedioate | cytosol | - | WP_057920570.1 | -
2,4-dihydroxyhept-2-ene-1,7-dioic acid aldolase | 2,4-Dihydroxyhept-2-enedioate => Pyruvate + Succinic semialdehyde | cytosol | 4.1.2.52 | - | -
2-dehydro-3-deoxy-6-phosphogalactonate aldolase | 2-Dehydro-3-deoxy-D-galactonate 6-phosphate <=> Glyceraldehyde 3-phosphate + Pyruvate | cytosol | 4.1.2.55 | WP_057923556.1 | -
Methylisocitrate lyase | Methylisocitrate <=> Pyruvate + Succinate | cytosol | 4.1.3.30 | IEQ11_RS10335 [WP_036103203_1] or WP_057922294.1 | -
Arabinose-5-phosphate isomerase | D-Ribulose 5-phosphate <=> D-Arabinose 5-phosphate | cytosol | 5.3.1.13 | WP_036102732.1 | -
Acetate-CoA ligase (ADP-forming) | ATP + CoA + Propionate (n-C3:0) => ADP + Phosphate + Propanoyl-CoA | cytosol | 6.2.1.13 | WP_057922295.1 or WP_057922965.1 | -
2-methylcitrate synthase | H2O + Oxaloacetate + Propanoyl-CoA => 2-Methylcitrate + CoA + H+ | cytosol | 2.3.3.5 | WP_036114721.1 | -
2-methylcitrate dehydratase | 2-Methylcitrate => Cis-2-Methylaconitate + H2O | cytosol | 4.2.1.79 | WP_057922283.1 | -
2-methylisocitrate dehydratase | Cis-2-Methylaconitate + H2O <=> Methylisocitrate | cytosol | 4.2.1.99 | WP_057921539.1 or WP_057921544.1 | -
N-acetylmuramate 6-phosphate hydrolase | N-acetylmuramate 6-phosphate + H2O => N-Acetyl-D-glucosamine 6-phosphate + D-Lactate | cytosol | 4.2.1.126 | - | -
N-acetylglucosamine-6-phosphate deacetylase | N-Acetyl-D-glucosamine 6-phosphate + H2O => Acetate + D-Glucosamine 6-phosphate | cytosol | 3.5.1.25 | WP_057920349.1 or WP_057921065.1 | -
N-acetylmannosamine 6-phosphate epimerase | N-Acetyl-D-mannosamine 6-phosphate <=> N-Acetyl-D-glucosamine 6-phosphate | cytosol | 5.1.3.9 | WP_057922862.1 | -
Adenosine hydrolase | Adenosine + H2O => Adenine + D-Ribose | cytosol | 3.2.2.8 | WP_057920788.1 | -
Ribokinase | ATP + D-Ribose => ADP + H+ + Alpha-D-Ribose 5-phosphate | cytosol | 2.7.1.15 | WP_057920449.1 or WP_057920866.1 or WP_057921660.1 | -
Alcohol dehydrogenase (glycerol) | D-Glyceraldehyde + H+ + NADH <=> Glycerol + NAD+ | cytosol | 1.1.1.72 | WP_057923400.1 | -
Glycerol kinase | ATP + Glycerol => ADP + Glycerol 3-phosphate + H+ | cytosol | 2.7.1.30 | WP_057920735.1 | -
Glycerol-3-phosphate dehydrogenase (NADP) | Glycerol 3-phosphate + NADP+ <=> Dihydroxyacetone phosphate + H+ + NADPH | cytosol | 1.1.1.94 | WP_057920433.1 | -
Alkaline phosphatase | Dihydroxyacetone phosphate + H2O => Dihydroxyacetone + Phosphate | cytosol | 3.1.3.2 | WP_057922214.1 or WP_082648692.1 | -
N-acetyl-D-mannosamine kinase | N-Acetyl-D-mannosamine + ATP => N-Acetyl-D-mannosamine 6-phosphate + ADP + H+ | cytosol | 2.7.1.60 | hprK [WP_036102310_1] or WP_057921661.1 | -
L-fucose isomerase | D Arabinose <=> D-Ribulose | cytosol | 5.3.1.3 | WP_057923499.1 | -
3,5-cyclic-nucleotide phosphodiesterase | H2O + Cyclic diguanosine monophosphate => H+ + 5-Phosphoguanylyl(3->5)guanosine | cytosol | - | WP_036108922.1 or WP_057920775.1 or WP_057921842.1 or WP_082124289.1 | -
Cytidine hydrolase | Cytidine + H2O => Cytosine + D-Ribose | cytosol | 3.2.2.8 | WP_057920788.1 | -
2-dehydro-3-deoxygluconokinase | 2-Dehydro-3-deoxy-D-gluconate + ATP => 2-Dehydro-3-deoxy-D-gluconate 6-phosphate + ADP + H+ | cytosol | 2.7.1.45 | WP_057921058.1 or WP_057921660.1 | -
Deoxyribokinase | ATP + Deoxyribose => 2-Deoxy-D-ribose 5-phosphate + ADP + H+ | cytosol | 2.7.1.15 | WP_057921660.1 | -
Deoxyribose-phosphate aldolase | 2-Deoxy-D-ribose 5-phosphate => Acetaldehyde + Glyceraldehyde 3-phosphate | cytosol | 4.1.2.4 | - | -
Aldehyde dehydrogenase (acetaldehyde, NAD) | Acetaldehyde + H2O + NAD+ => Acetate + 2 H+ + NADH | cytosol | 1.2.1.5 | amaB [WP_057922016_1] or WP_057922729.1 or (amaB [WP_057922016_1] and WP_057922729.1) | -
D(-)-tartrate dehydratase | D-tartrate => H2O + Oxaloacetate | cytosol | 4.2.1.81 | queD [WP_036108861_1] | -
Fatty acid oxidation (Butanoyl-CoA ) | Butanoyl-CoA + FAD + H2O + NAD+ => Acetoacetyl-CoA + FADH2 + H+ + NADH | cytosol | - | IEQ11_RS05360 [WP_036114461_1] and WP_057922052.1 | -
Formyl-CoA Transferase | Formyl-CoA + Oxalate <=> Formate + Oxalyl-CoA | cytosol | 2.8.3.16 | WP_036107652.1 | -
Fructose-1-phosphate kinase | ATP + D-Fructose 1-phosphate => ADP + D-Fructose 1,6-bisphosphate + H+ | cytosol | 2.7.1.56 | - | -
Galactonate dehydratase | D-Galactonate => 2-Dehydro-3-deoxy-D-galactonate + H2O | cytosol | 4.2.1.6 | WP_057921749.1 or WP_057923556.1 | -
2-dehydro-3-deoxygalactonokinase | 2-Dehydro-3-deoxy-D-galactonate + ATP => 2-Dehydro-3-deoxy-D-galactonate 6-phosphate + ADP + H+ | cytosol | 2.7.1.58 | WP_057921748.1 | -
A-galactosidase (melibiose) | H2O + Melibiose => D-Galactose + D-Glucose | cytosol | 3.2.1.22 | WP_057921069.1 or WP_082648526.1 | -
Galactokinase | ATP + D-Galactose <=> ADP + Alpha-D-Galactose 1-phosphate + H+ | cytosol | 2.7.1.6 | - | -
UDPglucose--hexose-1-phosphate uridylyltransferase | Alpha-D-Galactose 1-phosphate + UDPglucose <=> D-Glucose 1-phosphate + UDPgalactose | cytosol | 2.7.7.12 | - | -
Phosphoglucomutase | D-Glucose 1-phosphate <=> D-Glucose 6-phosphate | cytosol | 5.4.2.5 | IEQ11_RS00675 [WP_057920352_1] or WP_057920953.1 or WP_082648818.1 | -
UDPglucose 4-epimerase | UDPglucose <=> UDPgalactose | cytosol | 5.1.3.2 | WP_057920535.1 or WP_057920680.1 or WP_057923471.1 | -
Hexokinase (D-mannose:ATP) | ATP + D-Mannose => ADP + H+ + D-Mannose 6-phosphate | cytosol | 2.7.1.7 | - | -
Phosphomannomutase | D-Mannose 1-phosphate <=> D-Mannose 6-phosphate | cytosol | 5.4.2.8 | WP_082648252.1 | -
Hydroxypyruvate isomerase | Hydroxypyruvate <=> 2-Hydroxy-3-oxopropanoate | cytosol | 5.3.1.22 | WP_082124750.1 | -
Tartronate semialdehyde reductase | 2-Hydroxy-3-oxopropanoate + H+ + NADH <=> (R)-Glycerate + NAD+ | cytosol | 1.1.1.60 | WP_036114976.1 or WP_057920414.1 | -
Hydroxypyruvate reductase (NADH) | H+ + Hydroxypyruvate + NADH => (R)-Glycerate + NAD+ | cytosol | 1.1.1.81 | WP_051547464.1 | -
Hydroxypyruvate reductase (NADPH) | H+ + Hydroxypyruvate + NADPH => (R)-Glycerate + NADP+ | cytosol | 1.1.1.81 | WP_051547464.1 | -
Ketoinositol reductase | Myo-Inositol + NADP+ <=> H+ + NADPH + 2-Inosose | cytosol | - | WP_057921774.1 or WP_057922816.1 | -
B-galactosidase | H2O + Lactose => D-Galactose + D-Glucose | cytosol | 3.2.1.23 | WP_057923699.1 or WP_082648527.1 | -
B-galactosidase | H2O + Lactose => D-Galactose + D-Glucose | periplasm | 3.2.1.23 | WP_057923699.1 | -
Lactaldehyde dehydrogenase | H2O + L-Lactaldehyde + NAD+ => 2 H+ + L-Lactate + NADH | cytosol | 1.2.1.22 | WP_057923400.1 | -
Malate decarboxylating oxidoreductase (decarboxylating) | D-Malate + NAD+ => CO2 + NADH + Pyruvate | cytosol | 1.1.1.83 | - | -
Maltodextrin glucosidase (maltoheptaose) | H2O + Maltoheptaose => D-Glucose + Maltohexaose | cytosol | 3.2.1.20 | WP_057921069.1 or WP_057923398.1 | -
Maltodextrin glucosidase (maltohexaose) | H2O + Maltohexaose => D-Glucose + Maltopentaose | cytosol | 3.2.1.20 | WP_057921069.1 or WP_057923398.1 | -
Maltodextrin glucosidase (maltopentaose) | H2O + Maltopentaose => D-Glucose + Maltotetraose | cytosol | 3.2.1.74 | WP_057921069.1 or WP_057923398.1 | -
Maltodextrin glucosidase (maltotetraose) | H2O + Maltotetraose => D-Glucose + Maltotriose | cytosol | - | WP_057921069.1 or WP_057923398.1 | -
Maltodextrin glucosidase (maltotriose) | H2O + Maltotriose => D-Glucose + Maltose | cytosol | 3.2.1.20 | WP_057921069.1 or WP_057923398.1 | -
Maltose trehalose isomerase | Trehalose <=> Maltose | cytosol | 5.4.99.16 | - | -
Phosphoglycolate phosphatase | 2-Phosphoglycolate + H2O => Glycolate + Phosphate | cytosol | 3.1.3.18 | IEQ11_RS22970 [WP_046658196_1] or WP_057920818.1 or WP_057920953.1 or WP_057921999.1 or WP_082648297.1 | -
Sucrose hydrolyzing enzyme | H2O + Sucrose => D-Fructose + D-Glucose | cytosol | 3.2.1.48 | WP_057923398.1 | -
Hexokinase (D-fructose:ATP) | ATP + D-Fructose => ADP + D-Fructose 6-phosphate + H+ | cytosol | 2.7.1.4 | WP_082648733.1 | -
Trehalose-6-phosphate hydrolase | H2O + Alpha,alpha'-Trehalose 6-phosphate => D-Glucose 6-phosphate + D-Glucose | cytosol | 3.2.1.93 | WP_057923398.1 | -
Trehalose-phosphatase | H2O + Alpha,alpha'-Trehalose 6-phosphate => Phosphate + Trehalose | cytosol | 3.1.3.12 | WP_057923129.1 | -
Uridine hydrolase | H2O + Uridine => D-Ribose + Uracil | cytosol | 3.2.2.3 | WP_057920788.1 | -
3-methyl-2-oxopentanoate dehydrogenase (ferredoxin) | (S)-3-Methyl-2-oxopentanoate + CoA + Ferredoxin (oxidized form 4:2) <=> CO2 + H+ + 2-Methylbutanoyl-CoA + Ferredoxin (reduced form 4:2) | cytosol | - | - | -

Genes: WP_051547464.1, WP_057920570.1, WP_057921567.1, WP_036102732.1, WP_057922295.1, WP_057922965.1, WP_057920788.1, WP_057920349.1, WP_057921065.1, WP_057923400.1, amaB, WP_057922729.1, WP_057922214.1, WP_082648692.1, WP_057922862.1, hprK, WP_057921661.1, WP_057923499.1, WP_036108922.1, WP_057920775.1, WP_057921842.1, WP_082124289.1, WP_057921748.1, WP_057921058.1, WP_057921660.1, WP_057923556.1, queD, IEQ11_RS05360, WP_057922052.1, WP_036107652.1, WP_057920433.1, WP_057921749.1, WP_057921069.1, WP_082648526.1, WP_057920735.1, WP_082648733.1, WP_082124750.1, WP_057921774.1, WP_057922816.1, WP_057923699.1, WP_082648527.1, WP_057922283.1, IEQ11_RS10335, WP_057922294.1, WP_036114721.1, WP_057921539.1, WP_057921544.1, WP_057923398.1, IEQ11_RS22970, WP_057920818.1, WP_057920953.1, WP_057921999.1, WP_082648297.1, IEQ11_RS00675, WP_082648818.1, WP_082648252.1, WP_057920449.1, WP_057920866.1, WP_057923129.1, WP_036114976.1, WP_057920414.1, WP_057920535.1, WP_057920680.1, WP_057923471.1